A KEGG organism pathway
Organism: Nitratireductor thuwali (Prokaryotes > Bacteria > Alphaproteobacteria > Nitratireductor)
The steps and any description are KEGG's general ones. This genome's genes are matched to them by orthology.

[Interactions and regulation (reference wiring, genes placed by orthology)]
- iscS activates sseA.
- iscS activates tusA_1/tusA_2.
- moaD binds moeZ.
- moaD activates moaE.
- iscS activates moeZ.

[Genes]
- mnmA (NTH_00881): tRNA-uridine 2-sulfurtransferase [K00566; EC 2.8.1.13]
- sseA (NTH_03784): thiosulfate/3-mercaptopyruvate sulfurtransferase [K01011; EC 2.8.1.1, 2.8.1.2]
- NTH_00179: sulfur carrier protein [K03154]
- moaE (NTH_03547): molybdopterin synthase catalytic subunit [K03635; EC 2.8.1.12]
- moaD (NTH_03548): sulfur-carrier protein [K03636]
- moaC (NTH_03929): cyclic pyranopterin monophosphate synthase [K03637; EC 4.6.1.17]
- moaB (NTH_03216): molybdopterin adenylyltransferase [K03638; EC 2.7.7.75]
- moaA (NTH_00034): GTP 3',8-cyclase [K03639; EC 4.1.99.22]
- tusA_1 (NTH_00154): tRNA 2-thiouridine synthesizing protein A [K04085; EC 2.8.1.-]
- tusA_2 (NTH_01618): tRNA 2-thiouridine synthesizing protein A [K04085; EC 2.8.1.-]
- iscS (NTH_03850): cysteine desulfurase [K04487; EC 2.8.1.7]
- moeZ (NTH_02116): molybdopterin-synthase adenylyltransferase [K21029; EC 2.7.7.80]

The pathway described above: Sulfur relay system - Nitratireductor thuwali
KEGG pathway ntu04122
Class: Genetic Information Processing > Folding, sorting and degradation
